RNA biosynthesis > RNA polymerase II-dependent transcription > transcription initiation > TFIIe basal transcription factor heterodimer > subunit alpha
Chlamydomonas reinhardtii, MapMan bin assignment (PLAZA 5.0)

Identifier: 15.3.3.3.1
Parent bin: RNA biosynthesis > RNA polymerase II-dependent transcription > transcription initiation > TFIIe basal transcription factor heterodimer

Genes assigned to this bin (1):
- CHLRE_11g481550v5 (uncharacterized protein)
